A KEGG organism pathway
Organism: Haemophilus aegyptius (Prokaryotes > Bacteria > other Gammaproteobacteria > Haemophilus)
Projected from a reference pathway through KEGG orthologs, so not all of it need apply to this organism.

Reaction sequence 1:
Step 1: UDP-N-acetyl-alpha-D-glucosamine => UDP-3-O-(3-hydroxytetradecanoyl)-N-acetylglucosamine. (3R)-3-Hydroxytetradecanoyl-[acyl-carrier protein] + UDP-N-acetyl-alpha-D-glucosamine <=> Acyl-carrier protein + UDP-3-O-(3-hydroxytetradecanoyl)-N-acetylglucosamine (R04567, EC 2.3.1.129). Catalysed by UDP-N-acetylglucosamine acyltransferase: lpxA (NCTC8502_01196).
Step 2: UDP-3-O-(3-hydroxytetradecanoyl)-N-acetylglucosamine => UDP-3-O-(3-hydroxytetradecanoyl)-D-glucosamine. UDP-3-O-(3-hydroxytetradecanoyl)-N-acetylglucosamine + H2O <=> UDP-3-O-(3-hydroxytetradecanoyl)-D-glucosamine + Acetate (R04587, EC 3.5.1.108). Catalysed by UDP-3-O-[3-hydroxymyristoyl] N-acetylglucosamine deacetylase: lpxC (NCTC8502_01268).
Step 3: UDP-3-O-(3-hydroxytetradecanoyl)-D-glucosamine => UDP-2,3-bis(3-hydroxytetradecanoyl)glucosamine. UDP-3-O-(3-hydroxytetradecanoyl)-D-glucosamine + (3R)-3-Hydroxytetradecanoyl-[acyl-carrier protein] <=> UDP-2,3-bis(3-hydroxytetradecanoyl)glucosamine + Acyl-carrier protein (R04550, EC 2.3.1.191). Catalysed by UDP-3-O-[3-hydroxymyristoyl] glucosamine N-acyltransferase: lpxD (NCTC8502_00086).
Step 4: UDP-2,3-bis(3-hydroxytetradecanoyl)glucosamine => Lipid X. UDP-2,3-bis(3-hydroxytetradecanoyl)glucosamine + H2O <=> UMP + Lipid X (R04549, EC 3.6.1.54). Catalysed by UDP-2,3-diacylglucosamine hydrolase: lpxH (NCTC8502_00323).
Step 5: UDP-2,3-bis(3-hydroxytetradecanoyl)glucosamine + Lipid X => Lipid A disaccharide. UDP-2,3-bis(3-hydroxytetradecanoyl)glucosamine + Lipid X <=> UDP + Lipid A disaccharide (R04606, EC 2.4.1.182). Catalysed by lipid-A-disaccharide synthase: lpxB (NCTC8502_01195).
Step 6: Lipid A disaccharide => 2,3,2'3'-Tetrakis(3-hydroxytetradecanoyl)-D-glucosaminyl-1,6-beta-D-glucosamine 1,4'-bisphosphate. ATP + Lipid A disaccharide <=> ADP + 2,3,2'3'-Tetrakis(3-hydroxytetradecanoyl)-D-glucosaminyl-1,6-beta-D-glucosamine 1,4'-bisphosphate (R04657, EC 2.7.1.130). Catalysed by tetraacyldisaccharide 4'-kinase: lpxK (NCTC8502_01987).
Step 7: 2,3,2'3'-Tetrakis(3-hydroxytetradecanoyl)-D-glucosaminyl-1,6-beta-D-glucosamine 1,4'-bisphosphate => 3-Deoxy-D-manno-octulosonyl-lipid IV(A). 2,3,2'3'-Tetrakis(3-hydroxytetradecanoyl)-D-glucosaminyl-1,6-beta-D-glucosamine 1,4'-bisphosphate + CMP-3-deoxy-D-manno-octulosonate <=> 3-Deoxy-D-manno-octulosonyl-lipid IV(A) + CMP (R04658, EC 2.4.99.12). Catalysed by 3-deoxy-D-manno-octulosonic-acid transferase: waaA (NCTC8502_00447).
Step 8: 3-Deoxy-D-manno-octulosonyl-lipid IV(A) => KDO2-lipid IVA. 3-Deoxy-D-manno-octulosonyl-lipid IV(A) + CMP-3-deoxy-D-manno-octulosonate <=> KDO2-lipid IVA + CMP (R05074, EC 2.4.99.13). Catalysed by 3-deoxy-D-manno-octulosonic-acid transferase: waaA.
Step 9: KDO2-lipid IVA => Lauroyl-KDO2-lipid IV(A). Dodecanoyl-[acyl-carrier protein] + KDO2-lipid IVA <=> Lauroyl-KDO2-lipid IV(A) + Acyl-carrier protein (R05146, EC 2.3.1.241). Catalysed by Kdo2-lipid IVA lauroyltransferase/acyltransferase: htrB (NCTC8502_01551).
Step 10: Lauroyl-KDO2-lipid IV(A) => KDO2-lipid A. Tetradecanoyl-[acp] + Lauroyl-KDO2-lipid IV(A) <=> KDO2-lipid A + Acyl-carrier protein (R05075, EC 2.3.1.243). Catalysed by lauroyl-Kdo2-lipid IVA myristoyltransferase: msbB (NCTC8502_01040).

Further reactions:
- 3-Deoxy-D-manno-octulosonyl-lipid IV(A) => 4-O-Phospho-alpha-Kdo-(2->6)-lipid IVA. 3-Deoxy-D-manno-octulosonyl-lipid IV(A) + ATP <=> 4-O-Phospho-alpha-Kdo-(2->6)-lipid IVA + ADP (R09767, EC 2.7.1.166). Catalysed by 3-deoxy-D-manno-octulosonic acid kinase: kdkA (NCTC8502_00965).
- (9Z)-Hexadec-9-enoyl-KDO2-lipid IV(A) => Palmitoleoyl-myristoyl-KDO2-lipid A. Tetradecanoyl-[acp] + (9Z)-Hexadec-9-enoyl-KDO2-lipid IV(A) <=> Palmitoleoyl-myristoyl-KDO2-lipid A + Acyl-carrier protein (R12197, EC 2.3.1.243). Catalysed by lauroyl-Kdo2-lipid IVA myristoyltransferase: msbB.
- D-Arabinose 5-phosphate => 3-Deoxy-D-manno-octulosonate 8-phosphate. 3-Deoxy-D-manno-octulosonate 8-phosphate + Orthophosphate <=> Phosphoenolpyruvate + D-Arabinose 5-phosphate + H2O (R03254, EC 2.5.1.55). Catalysed by 2-dehydro-3-deoxyphosphooctonate aldolase (KDO 8-P synthase): kdsA (NCTC8502_01523).
- 3-Deoxy-D-manno-octulosonate 8-phosphate => 3-Deoxy-D-manno-octulosonate. 3-Deoxy-D-manno-octulosonate 8-phosphate + H2O <=> 3-Deoxy-D-manno-octulosonate + Orthophosphate (R03350, EC 3.1.3.45). Catalysed by 3-deoxy-D-manno-octulosonate 8-phosphate phosphatase (KDO 8-P phosphatase): NCTC8502_01848.
- 3-Deoxy-D-manno-octulosonate => CMP-3-deoxy-D-manno-octulosonate. CTP + 3-Deoxy-D-manno-octulosonate <=> Diphosphate + CMP-3-deoxy-D-manno-octulosonate (R03351, EC 2.7.7.38). Catalysed by 3-deoxy-manno-octulosonate cytidylyltransferase (CMP-KDO synthetase): kdsB (NCTC8502_01986).
- Sedoheptulose 7-phosphate <=> D-glycero-beta-D-manno-Heptose 7-phosphate (R05645, EC 5.3.1.28). Catalysed by D-sedoheptulose 7-phosphate isomerase: gmhA (NCTC8502_01308).
- D-glycero-beta-D-manno-Heptose 7-phosphate => D-glycero-beta-D-manno-Heptose 1,7-bisphosphate. ATP + D-glycero-beta-D-manno-Heptose 7-phosphate <=> ADP + D-glycero-beta-D-manno-Heptose 1,7-bisphosphate (R05646, EC 2.7.1.167). Catalysed by D-beta-D-heptose 7-phosphate kinase / D-beta-D-heptose 1-phosphate adenosyltransferase: hldE (NCTC8502_01552).
- D-glycero-beta-D-manno-Heptose 1,7-bisphosphate => D-glycero-beta-D-manno-Heptose 1-phosphate. D-glycero-beta-D-manno-Heptose 1,7-bisphosphate + H2O <=> D-glycero-beta-D-manno-Heptose 1-phosphate + Orthophosphate (R05647, EC 3.1.3.82). Catalysed by D-glycero-D-manno-heptose 1,7-bisphosphate phosphatase: gmhB (NCTC8502_00341).
- D-glycero-beta-D-manno-Heptose 1-phosphate => ADP-D-glycero-beta-D-manno-heptose. ATP + D-glycero-beta-D-manno-Heptose 1-phosphate <=> Diphosphate + ADP-D-glycero-beta-D-manno-heptose (R05644, EC 2.7.7.70). Catalysed by D-beta-D-heptose 7-phosphate kinase / D-beta-D-heptose 1-phosphate adenosyltransferase: hldE.
- ADP-D-glycero-beta-D-manno-heptose <=> ADP-L-glycero-beta-D-manno-heptose (R05176, EC 5.1.3.20). Catalysed by ADP-L-glycero-D-manno-heptose 6-epimerase: hldD (NCTC8502_01240).
- Sedoheptulose 7-phosphate <=> D-glycero-alpha-D-manno-Heptose 7-phosphate (R09769, EC 5.3.1.28). Catalysed by D-sedoheptulose 7-phosphate isomerase: gmhA.
- D-glycero-alpha-D-manno-Heptose 1,7-bisphosphate => D-glycero-alpha-D-manno-Heptose 1-phosphate. D-glycero-alpha-D-manno-Heptose 1,7-bisphosphate + H2O <=> D-glycero-alpha-D-manno-Heptose 1-phosphate + Orthophosphate (R09771, EC 3.1.3.83). Catalysed by D-glycero-D-manno-heptose 1,7-bisphosphate phosphatase: gmhB.
- Octadecanoyl-[acyl-carrier protein] + H. pylori KDO2-lipid IVA <=> Stearoyl-KDO2-lipid IVA + Acyl-carrier protein (R12193, EC 2.3.1.-). Catalysed by Kdo2-lipid IVA lauroyltransferase/acyltransferase: htrB.
- D-Arabinose 5-phosphate <=> D-Ribulose 5-phosphate (R01530, EC 5.3.1.13). Catalysed by arabinose-5-phosphate isomerase: kpsF (NCTC8502_01847).
- 3-Deoxy-D-manno-octulosonyl-lipid IV(A) + CMP-3-deoxy-D-manno-octulosonate <=> Di[3-deoxy-D-manno-octulosonyl]-lipid IV(A) + CMP (R06285, EC 2.4.99.13). Catalysed by 3-deoxy-D-manno-octulosonic-acid transferase: waaA.

Other genes on the map:
- rfaF (NCTC8502_01239): ADP-heptose--LPS heptosyltransferase [K02843; EC 2.4.99.24]
- rfaL (NCTC8502_00130): Putative lipooligosaccharide biosynthesis protein [K02847; EC 2.4.99.26]

The pathway described above: Lipopolysaccharide biosynthesis - Haemophilus aegyptius
KEGG pathway haeg00540
Class: Metabolism > Glycan biosynthesis and metabolism

Modules complete in this genome:
- KDO2-lipid A biosynthesis, Raetz pathway, LpxL-LpxM type (M00060)
